EMBL GEMs Methylosarcina fibrata AML C10: Anaplerotic Reactions
Organism: Methylosarcina fibrata AML C10
3 reactions and 4 genes.
The model file names no subsystems; reactions are grouped by the subsystem or pathway that their identifiers have in BiGG, VMH, KEGG or MetaCyc, so a group may be only a fragment of its pathway.

1. Malic enzyme (NADP), EC 1.1.1.40
   L-Malate + NADP+ → CO2 + NADPH + Pyruvate  (cytosol)
   Genes: WP_020565192.1

2. Inorganic diphosphatase, EC 3.6.1.1
   H2O + Diphosphate → H+ + 2 Phosphate  (cytosol)
   Genes: WP_020561670.1 or WP_020561886.1 or WP_020564647.1

3. Inorganic triphosphatase, EC 3.6.1.25
   H2O + Inorganic triphosphate → H+ + Phosphate + Diphosphate  (cytosol)
   Genes: WP_020561670.1 or WP_020561886.1